One subsystem of Path2Models BMID000000141097, a genome-scale metabolic model of Haloarcula marismortui (strain ATCC 43049 / DSM 3752 / JCM 8966 / VKM B-1809): 7 reactions and 22 genes.
The model assigns no subsystems; reactions are grouped by the KEGG pathway of their KEGG reaction, so a group may be only a fragment of its pathway. Arrows are two-way because the pipeline did not curate directions.

1. ATP:glycerol 3-phosphotransferase, EC 2.7.1.30
   H(+) + sn-glycerol 3-phosphate(2-) + ADP <-> ATP + alditol  (intracellular)
   Genes: glpK or MetaCyc_GJDH_489_MONOMER

2. glycerol:NAD+ 2-oxidoreductase, EC 1.1.1.1, 1.1.1.14, 1.1.1.287, 1.1.1.6, 1.1.99.22
   H(+) + NADH(2-) + glycerone <-> NAD(+) + alditol  (intracellular)
   Genes: RR_RS04800

3. Glycerol:NADP+ oxidoreductase, EC 1.1.1.1, 1.1.1.2, 1.1.1.21, 1.1.1.72
   H(+) + D-glyceraldehyde + NADPH <-> NADP(+) + alditol  (intracellular)
   Genes: RR_RS02715

4. glycerol:NADP+ 2-oxidoreductase (glycerone-forming), EC 1.1.1.-, 1.1.1.156
   H(+) + glycerone + NADPH <-> NADP(+) + alditol  (intracellular)
   Genes: RR_RS04800

5. sn-glycerol-3-phosphate phosphohydrolase, EC 3.1.3.21
   H2O + sn-glycerol 3-phosphate(2-) <-> alditol + phosphate  (intracellular)
   Genes: glpK

6. D-Glyceraldehyde:NAD+ oxidoreductase, EC 1.2.1.3
   H2O + D-glyceraldehyde + NAD(+) <-> 2 H(+) + NADH(2-) + D-glycerate  (intracellular)
   Genes: RR_RS03855 or RR_RS04910 or RR_RS12780 or RR_RS15055 or RR_RS15765 or xacF or RR_RS20150 or RR_RS20170 or RR_RS20750 or MetaCyc_GJDH_3634_MONOMER or MetaCyc_GJDH_3637_MONOMER or MetaCyc_GJDH_3761_MONOMER or MetaCyc_GJDH_181_MONOMER or MetaCyc_GJDH_1783_MONOMER or MetaCyc_GJDH_2232_MONOMER or MetaCyc_GJDH_2372_MONOMER or MetaCyc_GJDH_3513_MONOMER

7. UDP-6-sulfo-6-deoxyglucose sulfohydrolase, EC 3.13.1.1
   H2O + UDP-alpha-D-6-sulfoquinovose <-> UDP-D-glucose(2-) + HSO(3)(-)  (intracellular)
   Genes: MetaCyc_GJDH_2913_MONOMER

Subsystem: Glycerolipid metabolism